# SNARE interactions in vesicular transport - Diprion similis
KEGG pathway dsm04130
Organism: Diprion similis (Eukaryotes > Animals > Insects > Hymenoptera)
Derived from the reference map by orthology, which does not show that the pathway is active here.
Class: Genetic Information Processing > Folding, sorting and degradation

Interactions and regulation (reference wiring, genes placed by orthology)
* Syb/124408958 [VAMP2] activates 124406081 [STX1A].
* Ykt6 activates the complex of Vti1a + Syx8 + Syx7.
* Bet1 activates the complex of Sec22 + Membrin + Syx5.
* Sec22 activates the complex of Sec20 + Use1 + Syx18.

Genes
* 124406081: syntaxin-1A isoform X1 [K04560]
* Syx7 (124405007): syntaxin-7 [K08488]
* Syx16 (124407436): syntaxin-16 isoform X1 [K08489]
* Syx5 (124406641): syntaxin-5 [K08490]
* Syx17 (124404317): syntaxin-17 [K08491]
* Syx18 (124413197): syntaxin-18 [K08492]
* Vti1a (124416110): vesicle transport through interaction with t-SNAREs homolog 1A [K08493]
* Gos28 (124407672): Golgi SNAP receptor complex member 1 [K08495]
* Membrin (124408622): Golgi SNAP receptor complex member 2 [K08496]
* Sec20 (124408253): vesicle transport protein SEC20 [K08497]
* Syx8 (124408982): syntaxin-8 [K08501]
* Bet1 (124411122): BET1-like protein [K08504]
* Use1 (124415837): vesicle transport protein USE1 isoform X1 [K08507]
* Snap29 (124406440): synaptosomal-associated protein 29 [K08509]
* 124408958: vesicle-associated membrane protein 2-like [K13504]
* Syb (124408960): synaptobrevin-1-like isoform X1 [K13504]
* Vamp7 (124409238): vesicle-associated membrane protein 7 isoform X1 [K08515]
* Ykt6 (124409975): synaptobrevin homolog YKT6 [K08516]
* Sec22 (124406928): vesicle-trafficking protein SEC22b [K08517]
